Long-term depression - Zalophus californianus (California sea lion)
KEGG pathway zca04730
Organism: Zalophus californianus (California sea lion) (Eukaryotes > Animals > Mammals > Carnivora)
Projected from a reference pathway through KEGG orthologs, so not all of it need apply to this organism.
Class: Organismal Systems > Nervous system

Interactions and regulation (reference wiring, genes placed by orthology)
* Key: -> activation, -| inhibition, => induced expression, =| repressed expression, --- binding, -+- dissociation, ..> indirect effect, -/- lost interaction, ... state change.
* NOS1 is linked to GUCY1A2 group (GUCY1A2, GUCY1A1, GUCY1B1, 113919726 [GUCY1B]) and HRAS/KRAS/NRAS via Nitric oxide
* HRAS/KRAS/NRAS -> BRAF/RAF1/ARAF
* BRAF/RAF1/ARAF -> MAP2K1/MAP2K2
* MAP2K1/MAP2K2 -> MAPK1/MAPK3
* MAPK1/MAPK3 -> PLA2G4D group (PLA2G4D, PLA2G4F, PLA2G4E, PLA2G4A)
* PLA2G4D group is linked to PRKCA/PRKCB/PRKCG via Arachidonate
* PRKCA/PRKCB/PRKCG is linked to CACNA1A via Calcium cation
* CACNA1A is linked to Calcium cation via PRKCA/PRKCB/PRKCG
* GUCY1A2 group is linked to PRKG1/PRKG2 via 3',5'-Cyclic GMP
* PRKG1/PRKG2 -> PPP1R17
* PPP1R17 -| PPP2R1B group (PPP2R1B, PPP2R1A, PPP2CB, PPP2CA, 113930731 [PPP2C])
* PPP2R1B group -| MAP2K1/MAP2K2; MAPK1/MAPK3; PRKCA/PRKCB/PRKCG
* GRID2 is linked to L-Glutamate (relation type not given)
* GRM1 is linked to L-Glutamate (relation type not given)
* GRM1 -> GNA12 group (GNA12, GNAO1, GNAZ, GNAI1, GNAI2, GNAI3, GNAS, GNA13, 113936968 [GNAS]); GNAQ/GNA11
* GNAQ/GNA11 -> PLCB2 group (PLCB2, PLCB3, PLCB1, PLCB4)
* PLCB2 group is linked to PRKCA/PRKCB/PRKCG via Diacylglycerol
* PLCB2 group is linked to ITPR1/ITPR2/ITPR3 via D-myo-Inositol 1,4,5-trisphosphate
* GNA12 group -> PLA2G4D group
* GRIA1/GRIA2/GRIA3 is linked to L-Glutamate (relation type not given)
* GRIA1/GRIA2/GRIA3 -> LYN
* LYN -> PRKCA/PRKCB/PRKCG
* RYR1 is linked to Calcium cation and CACNA1A via PRKCA/PRKCB/PRKCG
* CRH -> 113908194 [CRHR1]
* 113908194 [CRHR1] -> GNA12 group
* IGF1 -> IGF1R
* IGF1R -> GNA12 group

Genes
* PRKCA (113939477): protein kinase C alpha type isoform X1 [K02677; EC 2.7.11.13]
* HRAS (113914876): GTPase HRas isoform X1 [K02833]
* PPP2R1B (113913854): serine/threonine-protein phosphatase 2A 65 kDa regulatory subunit A beta isoform isoform X1 [K03456]
* PPP2R1A (113935813): serine/threonine-protein phosphatase 2A 65 kDa regulatory subunit A alpha isoform isoform X1 [K03456]
* CACNA1A (113918149): voltage-dependent P/Q-type calcium channel subunit alpha-1A isoform X1 [K04344]
* GNA12 (113933210): guanine nucleotide-binding protein subunit alpha-12 [K04346]
* BRAF (113911009): serine/threonine-protein kinase B-raf isoform X1 [K04365; EC 2.7.11.1]
* RAF1 (113916244): RAF proto-oncogene serine/threonine-protein kinase isoform X1 [K04366; EC 2.7.11.1]
* MAP2K1 (113908979): dual specificity mitogen-activated protein kinase kinase 1 isoform X1 [K04368; EC 2.7.12.2]
* MAP2K2 (113917006): dual specificity mitogen-activated protein kinase kinase 2 isoform X1 [K04369; EC 2.7.12.2]
* MAPK1 (113912320): mitogen-activated protein kinase 1 [K04371; EC 2.7.11.24]
* MAPK3 (113933258): mitogen-activated protein kinase 3 [K04371; EC 2.7.11.24]
* PPP2CB (113925121): serine/threonine-protein phosphatase 2A catalytic subunit beta isoform [K04382; EC 3.1.3.16]
* PPP2CA (113929378): serine/threonine-protein phosphatase 2A catalytic subunit alpha isoform [K04382; EC 3.1.3.16]
* 113930731: serine/threonine-protein phosphatase 2A catalytic subunit alpha isoform-like [K04382; EC 3.1.3.16]
* GNAO1 (113935890): guanine nucleotide-binding protein G(o) subunit alpha isoform X1 [K04534]
* GNAZ (113913286): guanine nucleotide-binding protein G(z) subunit alpha [K04535]
* 113908194: corticotropin-releasing factor receptor 1 isoform X1 [K04578]
* GRM1 (113928053): metabotropic glutamate receptor 1 isoform X1 [K04603]
* GNAI1 (113911420): guanine nucleotide-binding protein G(i) subunit alpha-1 [K04630]
* GNAI2 (113917448): guanine nucleotide-binding protein G(i) subunit alpha-2 [K04630]
* GNAI3 (113930637): guanine nucleotide-binding protein G(i) subunit alpha [K04630]
* GNAS (113936966): guanine nucleotide-binding protein G(s) subunit alpha isoforms XLas isoform X1 [K04632]
* 113936968: guanine nucleotide-binding protein G(s) subunit alpha [K04632]
* GNAQ (113934691): guanine nucleotide-binding protein G(q) subunit alpha [K04634]
* GNA11 (113917830): guanine nucleotide-binding protein subunit alpha-11 [K04635]
* GNA13 (113939205): guanine nucleotide-binding protein subunit alpha-13 [K04639]
* ITPR1 (113918169): inositol 1,4,5-trisphosphate receptor type 1 isoform X1 [K04958]
* ITPR2 (113921922): inositol 1,4,5-trisphosphate receptor type 2 isoform X1 [K04959]
* ITPR3 (113927035): inositol 1,4,5-trisphosphate receptor type 3 isoform X1 [K04960]
* RYR1 (113935520): LOW QUALITY PROTEIN: ryanodine receptor 1 [K04961]
* IGF1R (113909166): insulin-like growth factor 1 receptor [K05087; EC 2.7.10.1]
* GRIA1 (113928498): glutamate receptor 1 isoform X1 [K05197]
* GRIA2 (113924448): glutamate receptor 2 isoform X1 [K05198]
* GRIA3 (113930625): glutamate receptor 3 isoform X1 [K05199]
* GRID2 (113925239): glutamate receptor delta-2 subunit [K05207]
* CRH (113912234): corticoliberin [K05256]
* IGF1 (113922232): insulin-like growth factor I isoform X1 [K05459]
* LYN (113913209): tyrosine-protein kinase Lyn isoform X1 [K05854; EC 2.7.10.2]
* PLCB2 (113909205): 1-phosphatidylinositol 4,5-bisphosphate phosphodiesterase beta-2 isoform X1 [K05858; EC 3.1.4.11]
* PLCB3 (113915286): 1-phosphatidylinositol 4,5-bisphosphate phosphodiesterase beta-3 [K05858; EC 3.1.4.11]
* PLCB1 (113937245): 1-phosphatidylinositol 4,5-bisphosphate phosphodiesterase beta-1 isoform X1 [K05858; EC 3.1.4.11]
* PLCB4 (113937989): 1-phosphatidylinositol 4,5-bisphosphate phosphodiesterase beta-4 isoform X1 [K05858; EC 3.1.4.11]
* PRKG1 (113922106): cGMP-dependent protein kinase 1 isoform X1 [K07376; EC 2.7.11.12]
* KRAS (113921792): GTPase KRas isoform X1 [K07827]
* NRAS (113931879): GTPase NRas [K07828]
* PPP1R17 (113911623): protein phosphatase 1 regulatory subunit 17 [K08067]
* ARAF (113930205): serine/threonine-protein kinase A-Raf [K08845; EC 2.7.11.1]
* GUCY1A2 (113914082): guanylate cyclase soluble subunit alpha-2 [K12318; EC 4.6.1.2]
* GUCY1A1 (113925717): guanylate cyclase soluble subunit alpha-1 isoform X1 [K12318; EC 4.6.1.2]
* 113919726: guanylate cyclase soluble subunit beta-2-like [K12319; EC 4.6.1.2]
* GUCY1B1 (113924693): guanylate cyclase soluble subunit beta-1 isoform X1 [K12319; EC 4.6.1.2]
* NOS1 (113913115): nitric oxide synthase, brain [K13240; EC 1.14.13.39]
* PLA2G4D (113909202): cytosolic phospholipase A2 delta [K16342; EC 3.1.1.4]
* PLA2G4F (113910110): LOW QUALITY PROTEIN: cytosolic phospholipase A2 zeta [K16342; EC 3.1.1.4]
* PLA2G4E (113910160): cytosolic phospholipase A2 epsilon [K16342; EC 3.1.1.4]
* PLA2G4A (113933605): cytosolic phospholipase A2 isoform X1 [K16342; EC 3.1.1.4]
* PRKG2 (113924739): cGMP-dependent protein kinase 2 isoform X1 [K19477; EC 2.7.11.12]
* PRKCB (113932280): protein kinase C beta type isoform X1 [K19662; EC 2.7.11.13]
* PRKCG (113935801): protein kinase C gamma type isoform X1 [K19663; EC 2.7.11.13]
